Organism: Musa acuminata
Source: MapMan bin assignment (PLAZA 5.0)

Genes assigned to this bin (2):
- Ma11_g06260
- Ma11_g17270

MapMan bin: RNA processing > RNA modification > mRNA methylation > N6-methyladenosine demethylation > demethylase (ALKBH9)
Identifier: 16.5.8.3.1
Parent bin: RNA processing > RNA modification > mRNA methylation > N6-methyladenosine demethylation
